Purine nucleoside salvage in Stomoxys calcitrans

Class: Purine metabolism. Proteins placed by automatic annotation (unreviewed entries).

Member: purine-nucleoside phosphorylase (EC 2.4.2.1). Genes: 106094639 (A0A1I8PPA7)
  inosine + phosphate = alpha-D-ribose 1-phosphate + hypoxanthine [RHEA:27646]
  guanosine + phosphate = alpha-D-ribose 1-phosphate + guanine [RHEA:13233]
  2'-deoxyinosine + phosphate = 2-deoxy-alpha-D-ribose 1-phosphate + hypoxanthine [RHEA:27750]
  2'-deoxyguanosine + phosphate = 2-deoxy-alpha-D-ribose 1-phosphate + guanine [RHEA:27738]
